A KEGG organism pathway
Organism: Sulfitobacter alexandrii (Prokaryotes > Bacteria > Alphaproteobacteria > Sulfitobacter)
The steps and any description are KEGG's general ones. This genome's genes are matched to them by orthology.

[Genes]
  BOO69_07400: tRNA-Met [K14230]
  BOO69_15610: tRNA-Met [K14230]
  BOO69_16095: tRNA-Met [K14230]
  BOO69_18405: molecular chaperone DnaK [K04043]
  BOO69_04030: chaperonin GroL [K04077; EC 5.6.1.7]
  BOO69_03895: gamma-glutamylcyclotransferase [K07232; EC 4.3.2.7]

This pathway is Integrated stress response (ISR) signaling pathway - Sulfitobacter alexandrii.
KEGG pathway suam04156
Class: Cellular Processes > Cell growth and death
